Isopentenyl diphosphate biosynthesis via mevalonate pathway in Aerococcus tenax

Class: Isoprenoid biosynthesis. Proteins placed by automatic annotation (unreviewed entries).

Other members. Genes: F6I34_01775 (A0A5N1BR20), mvk (F6I34_01765, A0A5N1BT81)
